Complex: Predicted complex DYNC2H1-DYNC2LI1-EPHA1-ESPNL and others
Organism: Homo sapiens
Complex Portal accession: CPX-13817

Components:
- EPHA1 (Ephrin type-A receptor 1, UniProt P21709)
- ESPNL (Espin-like protein, UniProt Q6ZVH7)
- USP34 (Ubiquitin carboxyl-terminal hydrolase 34, UniProt Q70CQ2)
- DYNC2H1 (Cytoplasmic dynein 2 heavy chain 1, UniProt Q8NCM8)
- DYNC2LI1 (Cytoplasmic dynein 2 light intermediate chain 1, UniProt Q8TCX1)
- SMG1 (Serine/threonine-protein kinase SMG1, UniProt Q96Q15)
- WDR13 (WD repeat-containing protein 13, UniProt Q9H1Z4)
- RELCH (RAB11-binding protein RELCH, UniProt Q9P260)

hu.MAP: huMAP3_07101.1
Evidence: machine learning method evidence used in automatic assertion (ECO:0008004)